Organism: Rhizobium sophoriradicis. Proteins placed by automatic annotation (unreviewed entries).

Sub-pathway: L-ectoine from L-aspartate 4-semialdehyde
Step 1 of 3: diaminobutyrate--2-oxoglutarate transaminase (EC 2.6.1.76). Genes: ectB (CPT34_25885, A0A2A5KMJ5)
  L-2,4-diaminobutanoate + 2-oxoglutarate = L-aspartate 4-semialdehyde + L-glutamate [RHEA:11160]

Pathway: ectoine biosynthesis (amine and polyamine biosynthesis) in Rhizobium sophoriradicis.
